AA44G00177 targets
Aethionema arabicum, PlantRegMap

Method: promoter motif matches that lie in conserved elements or pass the FunTFBS conservation filter

Targets with a functional binding site (FunTFBS) (47):
AA96G00117, AA131G00023, AA27G00136, AA26G00733, AA57G00341, AA26G00274, AA40G00605, AA27G00132, AA32G01023, AA39G00059, AA21G00324, AA53G01298, AA87G00134, AA53G00345, AA15G00078, AA65G00099, AA3G00133, AA33G00155, AA17G00032, AA7G00117, AA27G00139, AA27G00138, AA9G00032, AA31G00815, AA2G00041,
AA31G00839, AA31G00756, AA78G00038, AA31G00261, AA39G00060, AA61G00128, AA61G00647, AA19G00322, AA27G00134, AA27G00135, AA9G00031, AA3G00263, AA60G00194, AA78G00037, AA134G00017, AA9G00182, AA27G00133, AA123G00058, AA27G00137, AA32G00405, AA9G00201, AA53G01297

Targets with a motif in a conserved element (125):
AA102G00262 AA103G00012 AA103G00014 AA10G00157 AA10G00163 AA10G00182 AA10G00354 AA10G00437 AA118G00036 AA131G00008 AA131G00061 AA14G00082 AA14G00083 AA15G00173 AA172G00002 AA17G00058 AA17G00106 AA198G00003 AA198G00004 AA198G00012 AA19G00159 AA20G00040 AA21G00102 AA21G00190 AA22G00084
AA26G00257 AA26G00264 AA26G00330 AA26G00537 AA279G00004 AA27G00186 AA2G00176 AA30G00183 AA30G00209 AA30G00239 AA30G00296 AA312G00006 AA31G00408 AA31G00431 AA31G00461 AA31G00491 AA31G00729 AA32G00343 AA32G00559 AA32G00772 AA32G00773 AA32G00774 AA32G00775 AA32G00776 AA32G00777
AA32G00778 AA32G00779 AA32G00799 AA32G00898 AA32G00906 AA32G00955 AA32G01046 AA32G01146 AA32G01213 AA33G00154 AA33G00257 AA36G00063 AA38G00006 AA38G00069 AA394G00010 AA394G00011 AA39G00134 AA39G00459 AA39G00691 AA39G00735 AA39G00773 AA3G00010 AA40G00166 AA40G00475 AA40G00479
AA40G00480 AA44G00266 AA44G00504 AA44G00582 AA45G00025 AA48G00004 AA499G00001 AA4G00077 AA4G00078 AA4G00087 AA4G00098 AA4G00139 AA4G00164 AA4G00189 AA53G00648 AA53G00885 AA53G00917 AA53G01410 AA53G01411 AA55G00045 AA57G00180 AA57G00181 AA57G00329 AA57G00358 AA58G00024
AA5G00242 AA60G00026 AA60G00190 AA61G00179 AA61G00379 AA61G00514 AA61G00545 AA61G00554 AA62G00056 AA62G00072 AA6G00229 AA6G00238 AA74G00014 AA75G00013 AA78G00030 AA81G00067 AA877G00001 AA87G00019 AA87G00182 AA89G00050 AA8G00031 AA8G00177 AA8G00318 AA90G00064 AA96G00120
